Organism: Solanum lycopersicum
Source: MapMan bin assignment (MapMan store resource 539)

Genes assigned to this bin (2):
- LOC101255562 (vacuolar protein sorting-associated protein 28 homolog 2-like)
- LOC101258121 (vacuolar protein sorting-associated protein 28 homolog 2)

MapMan bin: Vesicle trafficking > endocytic trafficking > ESCRT-mediated sorting > ESCRT-I complex > component VPS28
Identifier: 22.3.1.1.2
Parent bin: Vesicle trafficking > endocytic trafficking > ESCRT-mediated sorting > ESCRT-I complex
